Thiamine diphosphate biosynthesis in Sulfobacillus thermosulfidooxidans DSM 9293

Class: Cofactor biosynthesis. Proteins placed by automatic annotation (unreviewed entries).

Sub-pathway: thiamine phosphate from 4-amino-2-methyl-5-diphosphomethylpyrimidine and 4-methyl-5-(2-phosphoethyl)-thiazole
Step 1 of 1: thiamine phosphate synthase (EC 2.5.1.3). Genes: thiE (SAMN00768000_0076, A0A1W1W631)
  2-[(2R,5Z)-2-carboxy-4-methylthiazol-5(2H)-ylidene]ethyl phosphate + 4-amino-2-methyl-5-(diphosphooxymethyl)pyrimidine + 2 H(+) = thiamine phosphate + CO2 + diphosphate [RHEA:47844]
  4-methyl-5-(2-phosphooxyethyl)-thiazole + 4-amino-2-methyl-5-(diphosphooxymethyl)pyrimidine + H(+) = thiamine phosphate + diphosphate [RHEA:22328]
  2-(2-carboxy-4-methylthiazol-5-yl)ethyl phosphate + 4-amino-2-methyl-5-(diphosphooxymethyl)pyrimidine + 2 H(+) = thiamine phosphate + CO2 + diphosphate [RHEA:47848]

Sub-pathway: thiamine diphosphate from thiamine phosphate
Step 1 of 1: thiamine-phosphate kinase (EC 2.7.4.16). Genes: thiL (SAMN00768000_2250, A0A1W1WGK6)
  thiamine phosphate + ATP = thiamine diphosphate + ADP [RHEA:15913]

Not placed at a step:
Member: glycine oxidase (EC 1.4.3.19). Genes: SAMN00768000_0412 (A0A1W1W7D0)
  glycine + O2 + H2O = glyoxylate + H2O2 + NH4(+) [RHEA:11532]
Member: phosphomethylpyrimidine synthase (EC 4.1.99.17). Genes: thiC (SAMN00768000_1535, A0A1W1WD33)
  5-amino-1-(5-phospho-beta-D-ribosyl)imidazole + S-adenosyl-L-methionine = 4-amino-2-methyl-5-(phosphooxymethyl)pyrimidine + CO + 5'-deoxyadenosine + formate + L-methionine + 3 H(+) [RHEA:24840]
Member: thiazole synthase (EC 2.8.1.10). Genes: thiG (SAMN00768000_0414, A0A1W1W7D6)
  [ThiS sulfur-carrier protein]-C-terminal-Gly-aminoethanethioate + 2-iminoacetate + 1-deoxy-D-xylulose 5-phosphate = [ThiS sulfur-carrier protein]-C-terminal Gly-Gly + 2-[(2R,5Z)-2-carboxy-4-methylthiazol-5(2H)-ylidene]ethyl phosphate + 2 H2O + H(+) [RHEA:26297]
